Fatty acids biosynthesis in Pannonibacter phragmitetus 31801

Genome GCF_001484065.1 (Alphaproteobacteria); 15 of 15 orthologous groups present.

- AccA, Acetyl-CoA carboxylase alpha subunit (COG0825; EC 6.4.1.2): APZ00_RS07705 (WP_050473911.1, 317 aa)
  hydrogencarbonate + acetyl-CoA + ATP = malonyl-CoA + ADP + phosphate + H(+)
- AccB, Biotin carboxyl carrier protein (COG0511): APZ00_RS02405 (WP_058897970.1, 80 aa), APZ00_RS17340 (WP_019964709.1, 154 aa)
- AccC, Biotin carboxylase (COG0439; EC 6.3.4.14): APZ00_RS17335 (WP_050473179.1, 448 aa)
  N(6)-biotinyl-L-lysyl-[protein] + hydrogencarbonate + ATP = N(6)-carboxybiotinyl-L-lysyl-[protein] + ADP + phosphate + H(+)
- AccD, Acetyl-CoA carboxylase beta subunit (COG0777; EC 6.4.1.2): APZ00_RS06390 (WP_058898403.1, 304 aa)
  hydrogencarbonate + acetyl-CoA + ATP = malonyl-CoA + ADP + phosphate + H(+)
- FabD, Malonyl CoA-acyl carrier protein transacylase (COG0331; EC 2.3.1.39): APZ00_RS19200 (WP_019966099.1, 315 aa)
  holo-[ACP] + malonyl-CoA = malonyl-[ACP] + CoA
- FabH, 3-oxoacyl-[acyl-carrier-protein] synthase III (COG0332; EC 2.3.1.41;EC 2.3.1.180): APZ00_RS21970 (WP_050471317.1, 325 aa)
  a fatty acyl-[ACP] + malonyl-[ACP] + H(+) = a 3-oxoacyl-[ACP] + holo-[ACP] + CO2; malonyl-[ACP] + acetyl-CoA + H(+) = 3-oxobutanoyl-[ACP] + CO2 + CoA
- FabG, 3-oxoacyl-[acyl-carrier-protein] reductase (COG1028; EC 1.1.1.100): APZ00_RS00160 (WP_099052062.1, 246 aa), APZ00_RS02055 (WP_058897927.1, 250 aa), APZ00_RS03530 (WP_058898062.1, 254 aa), APZ00_RS03560 (WP_058898065.1, 264 aa), APZ00_RS04375 (WP_058898165.1, 246 aa), APZ00_RS05255 (WP_058898268.1, 253 aa), APZ00_RS07075 (WP_058898489.1, 253 aa), APZ00_RS07395 (WP_058898531.1, 242 aa), APZ00_RS07675 (WP_058898567.1, 260 aa), APZ00_RS08435 (WP_058898657.1, 257 aa), APZ00_RS09400 (WP_050472555.1, 263 aa), APZ00_RS10105 (WP_058898848.1, 258 aa), APZ00_RS11240 (WP_082675956.1, 206 aa), APZ00_RS11370 (WP_050473120.1, 296 aa), APZ00_RS11805 (WP_058899015.1, 266 aa), APZ00_RS12350 (WP_058899086.1, 251 aa), APZ00_RS12625 (WP_058899127.1, 700 aa), APZ00_RS13600 (WP_058899241.1, 254 aa), APZ00_RS13810 (WP_058899269.1, 264 aa), APZ00_RS16495 (WP_058899564.1, 251 aa), APZ00_RS17290 (WP_058899680.1, 245 aa), APZ00_RS17325 (WP_058899684.1, 259 aa), APZ00_RS17855 (WP_058899731.1, 253 aa), APZ00_RS19195 (WP_058899881.1, 245 aa), APZ00_RS19245 (WP_058899885.1, 248 aa), APZ00_RS19770 (WP_058899946.1, 252 aa), APZ00_RS20900 (WP_058900104.1, 256 aa), APZ00_RS22285 (WP_058900247.1, 246 aa), APZ00_RS22395 (WP_058900264.1, 255 aa), APZ00_RS22875 (WP_058900319.1, 259 aa), APZ00_RS23645 (WP_058900419.1, 252 aa), APZ00_RS24405 (WP_058900950.1, 258 aa)
  a (3R)-hydroxyacyl-[ACP] + NADP(+) = a 3-oxoacyl-[ACP] + NADPH + H(+)
- FabA, 3-hydroxymyristoyl/3-hydroxydecanoyl-[acyl carrier protein] dehydratase (COG0764; EC 4.2.1.59): APZ00_RS06480 (WP_050474024.1, 168 aa), APZ00_RS17660 (WP_050473313.1, 153 aa)
  a (3R)-hydroxyacyl-[ACP] = a (2E)-enoyl-[ACP] + H2O
- FabI, Enoyl-[acyl-carrier-protein] reductase (COG0623; EC 1.3.1.9): APZ00_RS01660 (WP_050472059.1, 272 aa), APZ00_RS06490 (WP_019964299.1, 270 aa), APZ00_RS16640 (WP_058899584.1, 254 aa)
  a 2,3-saturated acyl-[ACP] + NAD(+) = a (2E)-enoyl-[ACP] + NADH + H(+)
- FabB, 3-oxoacyl-[acyl-carrier-protein] synthase (COG0304; EC 2.3.1.41): APZ00_RS06485 (WP_058900583.1, 404 aa), APZ00_RS19185 (WP_050473279.1, 420 aa)
  a fatty acyl-[ACP] + malonyl-[ACP] + H(+) = a 3-oxoacyl-[ACP] + holo-[ACP] + CO2
- PaaJ, Acetyl-CoA acetyltransferase (COG0183; EC 2.3.1.9): APZ00_RS00365 (WP_058897732.1, 402 aa), APZ00_RS01820 (WP_058897908.1, 388 aa), APZ00_RS07165 (WP_058898501.1, 388 aa), APZ00_RS07390 (WP_058898530.1, 393 aa), APZ00_RS12165 (WP_058900684.1, 400 aa)
  2 acetyl-CoA = acetoacetyl-CoA + CoA
- FadB, 3-hydroxyacyl-CoA dehydrogenase (COG1250; EC 1.1.1.35): APZ00_RS00370 (WP_058897733.1, 739 aa), APZ00_RS06750 (WP_050474065.1, 293 aa), APZ00_RS11825 (WP_058899019.1, 645 aa), APZ00_RS12895 (WP_058899169.1, 702 aa), APZ00_RS16670 (WP_058900773.1, 308 aa)
  a (3S)-3-hydroxyacyl-CoA + NAD(+) = a 3-oxoacyl-CoA + NADH + H(+)
- CaiD, Enoyl-CoA hydratase/carnithine racemase (COG1024; EC 4.2.1.17;EC 4.2.1.149): APZ00_RS00370 (WP_058897733.1, 739 aa), APZ00_RS00585 (WP_058897754.1, 248 aa), APZ00_RS03860 (WP_050474425.1, 260 aa), APZ00_RS05265 (WP_058898270.1, 264 aa), APZ00_RS06240 (WP_058898381.1, 257 aa), APZ00_RS07995 (WP_058898604.1, 262 aa), APZ00_RS11825 (WP_058899019.1, 645 aa), APZ00_RS11865 (WP_058899025.1, 262 aa), APZ00_RS12895 (WP_058899169.1, 702 aa), APZ00_RS16295 (WP_247647900.1, 244 aa), APZ00_RS16355 (WP_058899549.1, 274 aa), APZ00_RS22075 (WP_058900223.1, 351 aa), APZ00_RS22275 (WP_058900245.1, 270 aa), APZ00_RS25245 (WP_058901147.1, 274 aa)
  (1) a 4-saturated-(3S)-3-hydroxyacyl-CoA = a (3E)-enoyl-CoA + H2O. (2) a (3S)-3-hydroxyacyl-CoA = a (2E)-enoyl-CoA + H2O; (R)-carnitinyl-CoA = crotonobetainyl-CoA + H2O
- CaiA, Acyl-CoA dehydrogenase (COG1960; EC 1.3.99.-): APZ00_RS00355 (WP_058897730.1, 596 aa), APZ00_RS00590 (WP_058897755.1, 596 aa), APZ00_RS01650 (WP_058897891.1, 384 aa), APZ00_RS02580 (WP_205630952.1, 356 aa), APZ00_RS04235 (WP_058898151.1, 393 aa), APZ00_RS05250 (WP_058898267.1, 521 aa), APZ00_RS07505 (WP_050473878.1, 402 aa), APZ00_RS08230 (WP_058898631.1, 568 aa), APZ00_RS11830 (WP_058899020.1, 384 aa), APZ00_RS17875 (WP_208991346.1, 296 aa), APZ00_RS19375 (WP_058899902.1, 92 aa), APZ00_RS21155 (WP_019965773.1, 390 aa), APZ00_RS22080 (WP_058900224.1, 379 aa), APZ00_RS22270 (WP_058900244.1, 381 aa)
- AcpP, Acyl carrier protein (COG0236): APZ00_RS19190 (WP_050473278.1, 78 aa)
